ABC transporters - Selenomonas timonae
KEGG pathway stim02010
Organism: Selenomonas timonae (Prokaryotes > Bacteria > other Bacillota > Selenomonas)
Projected from a reference pathway through KEGG orthologs, so not all of it need apply to this organism.
Only part of this genome's gene assignments is listed here.
Class: Environmental Information Processing > Membrane transport

[Interactions and regulation (reference wiring, genes placed by orthology)]
- L-Glutamine is linked to the complex of H1B31_06490 [glnQ] + H1B31_06355 [glnH]/H1B31_06535 [glnH] (relation type not given).
- Fe3+ is linked to H1B31_09450 [afuA] (relation type not given).
- Molybdate is linked to modA (relation type not given).
- Lipopolysaccharide is linked to lptB (relation type not given).
- Zinc cation/Manganese/Fe2+ is linked to H1B31_00210 [troC] (relation type not given).
- Biotin is linked to H1B31_03850 [bioY] (relation type not given).
- Biotin is linked to the complex of H1B31_06130 [ecfT] + H1B31_03850 [bioY] (relation type not given).
- myo-Inositol is linked to H1B31_05720 [inositol transport system substrate-binding protein] (relation type not given).

[Genes]
- H1B31_09450: extracellular solute-binding protein [K02012]
- modA (H1B31_01255): molybdate transport system substrate-binding protein [K02020]
- H1B31_03850: biotin transporter BioY [K03523]
- lptB (H1B31_04835): lipopolysaccharide export system ATP-binding protein [K06861; EC 7.5.2.5]
- ftsE (H1B31_06030): cell division transport system ATP-binding protein [K09812]
- H1B31_06355: basic amino acid ABC transporter substrate-binding protein [K10036]
- H1B31_06535: basic amino acid ABC transporter substrate-binding protein [K10036]
- H1B31_06490: amino acid ABC transporter ATP-binding protein [K10038; EC 7.4.2.1]
- H1B31_00210: metal ABC transporter permease [K11708]
- cydD (H1B31_11000): ATP-binding cassette, subfamily C, bacterial CydD [K16013]
- H1B31_06130: energy-coupling factor transporter transmembrane protein EcfT [K16785]
- H1B31_05720: sugar ABC transporter substrate-binding protein [K17213]
